Organism: Fragaria vesca
Source: MapMan bin assignment (PLAZA 5.0)

Mevalonate pathway (15):
FvH4_1g09980 FvH4_2g17051 FvH4_2g17060 FvH4_2g17080 FvH4_2g17090 FvH4_2g17100 FvH4_3g00290 FvH4_5g01350 FvH4_5g16120 FvH4_5g23300 FvH4_5g26180 FvH4_6g00470 FvH4_6g05650 FvH4_6g40560 FvH4_7g05610

Methylerythritol phosphate (MEP) pathway (18):
FvH4_5g33570, FvH4_4g01210, FvH4_3g27650, FvH4_2g07930, FvH4_7g07680, FvH4_2g29720, FvH4_5g27493, FvH4_5g03170, FvH4_3g27741, FvH4_5g27480, FvH4_1g09717, FvH4_2g07940, FvH4_5g33550, FvH4_3g32460, FvH4_5g05300, FvH4_4g16950, FvH4_1g19340, FvH4_1g09716

Isoprenyl diphosphate biosynthesis (7):
FvH4_1g14070, FvH4_2g15810, FvH4_2g22980, FvH4_3g00240, FvH4_3g42290, FvH4_4g14810, FvH4_6g06340

Terpene biosynthesis (53):
FvH4_3g21390, FvH4_6g36520, FvH4_6g43792, FvH4_3g03150, FvH4_4g05990, FvH4_7g13030, FvH4_5g29480, FvH4_3g21391, FvH4_7g33640, FvH4_3g22162, FvH4_6g36500, FvH4_3g03081, FvH4_6g43730, FvH4_5g35711, FvH4_6g45600, FvH4_4g27860, FvH4_6g43720, FvH4_4g27943, FvH4_6g36510, FvH4_3g03000, FvH4_4g27790, FvH4_6g37620, FvH4_6g19050, FvH4_7g10860, FvH4_6g11440,
FvH4_7g03620, FvH4_6g43794, FvH4_4g27940, FvH4_4g06000, FvH4_5g35700, FvH4_4g27781, FvH4_6g06540, FvH4_6g36450, FvH4_4g27952, FvH4_3g01590, FvH4_4g27950, FvH4_3g21490, FvH4_6g43820, FvH4_1g04000, FvH4_3g03072, FvH4_3g03042, FvH4_3g14116, FvH4_1g22840, FvH4_3g21560, FvH4_6g43791, FvH4_6g44544, FvH4_7g33750, FvH4_1g05400, FvH4_5g06470, FvH4_4g30620,
FvH4_3g03045, FvH4_3g03061, FvH4_5g06461

Cycloartenol biosynthesis (14):
FvH4_2g02600, FvH4_1g18300, FvH4_2g32500, FvH4_2g10131, FvH4_4g14050, FvH4_2g02652, FvH4_1g20540, FvH4_4g06000, FvH4_4g14040, FvH4_2g02580, FvH4_6g36510, FvH4_2g02590, FvH4_4g05990, FvH4_2g02660

Carotenoid biosynthesis (24):
FvH4_5g20670, FvH4_3g25490, FvH4_2g35670, FvH4_6g38780, FvH4_1g16080, FvH4_6g01130, FvH4_7g30220, FvH4_6g39510, FvH4_6g17140, FvH4_1g07950, FvH4_6g25130, FvH4_6g03420, FvH4_4g12690, FvH4_5g03020, FvH4_6g21000, FvH4_4g12260, FvH4_6g00890, FvH4_1g27480, FvH4_7g01130, FvH4_4g34690, FvH4_4g22830, FvH4_5g00520, FvH4_2g35680, FvH4_3g45220

MapMan bin: Secondary metabolism > terpenoids
Identifier: 9.1
Parent bin: Secondary metabolism
Child terms with annotated genes: Secondary metabolism > terpenoids > mevalonate pathway (15); Secondary metabolism > terpenoids > methylerythritol phosphate (MEP) pathway (18); Secondary metabolism > terpenoids > isoprenyl diphosphate biosynthesis (7); Secondary metabolism > terpenoids > terpene biosynthesis (53); Secondary metabolism > terpenoids > cycloartenol biosynthesis (14); Secondary metabolism > terpenoids > carotenoid biosynthesis (24)
